Pathway: Pentose and glucuronate interconversions - Pseudooceanicola spongiae
KEGG pathway pshq00040
Organism: Pseudooceanicola spongiae (Prokaryotes > Bacteria > Alphaproteobacteria > Pseudooceanicola)
Derived from the reference map by orthology, which does not show that the pathway is active here.
Class: Metabolism > Carbohydrate metabolism

[Reactions]
- D-Xylulose <=> D-Xylulose 5-phosphate. ATP + D-Xylulose <=> ADP + D-Xylulose 5-phosphate (R01639, EC 2.7.1.17). Catalysed by xylulokinase: xylB (F3W81_05350).
- D-Glucose 1-phosphate => UDP-glucose. UTP + D-Glucose 1-phosphate <=> Diphosphate + UDP-glucose (R00289, EC 2.7.7.9). Catalysed by UTP--glucose-1-phosphate uridylyltransferase: galU (F3W81_15405).
- D-Fructuronate <=> D-Mannonate. D-Mannonate + NAD+ <=> D-Fructuronate + NADH + H+ (R02454, EC 1.1.1.57). Catalysed by fructuronate reductase: F3W81_16920.
- D-Mannonate <=> 2-Dehydro-3-deoxy-D-gluconate. D-Mannonate <=> 2-Dehydro-3-deoxy-D-gluconate + H2O (R05606, EC 4.2.1.8). Catalysed by mannonate dehydratase: uxuA (F3W81_16925).
- L-Xylulose <=> L-Lyxose (R01906, EC 5.3.1.-). Catalysed by L-rhamnose isomerase / sugar isomerase: rhaI (F3W81_19175).
- 2,5-Dioxopentanoate => 2-Oxoglutarate. 2,5-Dioxopentanoate + NADP+ + H2O <=> 2-Oxoglutarate + NADPH + H+ (R00264, EC 1.2.1.26). Catalysed by 2,5-dioxopentanoate dehydrogenase: F3W81_19100, F3W81_19265.
- D-Xylose <=> D-Xylulose (R01432, EC 5.3.1.5). Catalysed by xylose isomerase: xylA (F3W81_06460).
- D-Xylulose <=> D-Lyxose (R01898, EC 5.3.1.15). Catalysed by D-lyxose ketol-isomerase: F3W81_15900.
- D-Ribulose 5-phosphate <=> D-Xylulose 5-phosphate (R01529, EC 5.1.3.1). Catalysed by ribulose-phosphate 3-epimerase: F3W81_13455.
- D-Ribulose <=> D-Ribulose 5-phosphate. ATP + D-Ribulose <=> ADP + D-Ribulose 5-phosphate (R01526, EC 2.7.1.47). Catalysed by D-ribulokinase: F3W81_16775.
